Organism: Quercus lobata
Source: MapMan bin assignment (PLAZA 5.0)

Genes assigned to this bin (1):
- VPS11 (vacuolar protein sorting 11)

MapMan bin: Vesicle trafficking > post-Golgi trafficking > vesicle tethering > HOPS/CORVET tethering complexes > component VPS11
Identifier: 22.3.4.9.1
Parent bin: Vesicle trafficking > post-Golgi trafficking > vesicle tethering > HOPS/CORVET tethering complexes
